EMBL GEMs Sporosarcina newyorkensis 2681: TCA cycle
Organism: Sporosarcina newyorkensis 2681
3 reactions and 4 genes.
The model file names no subsystems; reactions are grouped by the subsystem or pathway that their identifiers have in BiGG, VMH, KEGG or MetaCyc, so a group may be only a fragment of its pathway.

1. Pyruvate carboxylase (PC), EC 6.4.1.1
   ATP + Bicarbonate + Pyruvate -> ADP + H+ + Oxaloacetate + Phosphate  (cytosol)
   Genes: WP_009765610.1 or WP_009765637.1

2. Pyruvate dehydrogenase (dihydrolipoamide dehydrogenase) reversible (PDHcr), EC 1.8.1.4
   NAD+ + Dihydrolipoamide -> H+ + NADH + Lipoamide  (cytosol)
   Genes: WP_009498384.1 or WP_009765651.1

3. Oxoglutarate dehydrogenase (lipoamide) (AKGDa), EC 1.2.4.2
   2-Oxoglutarate + H+ + Lipoamide <-> CO2 + S Succinyldihydrolipoamide  (cytosol)

Genes: WP_009765610.1, WP_009765637.1, WP_009498384.1, WP_009765651.1